Glycerophospholipid metabolism in Spongiibacterium flavum DSM 22638
Subsystem of EMBL GEMs Spongiibacterium flavum DSM 22638, a genome-scale metabolic model of Spongiibacterium flavum DSM 22638. It holds 70 reactions and 11 genes.
The model file names no subsystems; reactions are grouped by the subsystem or pathway that their identifiers have in BiGG, VMH, KEGG or MetaCyc, so a group may be only a fragment of its pathway.

reaction | equation | compartment | EC | gene rule | PMID
2AGPEAT141: 2-acyl-glycerophospho-ethanolamine acyltransferase (n-C14:1) | 2-Acyl-sn-glycero-3-phosphoethanolamine (n-C14:1) + ATP + Tetradecenoate (n-C14:1) → AMP + Phosphatidylethanolamine (ditetradec-7-enoyl, n-C14:1) + Diphosphate | cytosol | - | - | -
DAGK120: Diacylglycerol kinase (n-C12:0) | 1,2-Diacyl-sn-glycerol (didodecanoyl, n-C12:0) + ATP → ADP + H+ + 1,2-didodecanoyl-sn-glycerol 3-phosphate | cytosol | - | WP_073176439.1 | -
DASYN120: CDP-diacylglycerol synthetase (n-C12:0) | CTP + H+ + 1,2-didodecanoyl-sn-glycerol 3-phosphate → CDP-1,2-didodecanoylglycerol + Diphosphate | cytosol | 2.7.7.41 | WP_073176080.1 | -
PSSA120: Phosphatidylserine syntase (n-C12:0) | CDP-1,2-didodecanoylglycerol + L-Serine → CMP + H+ + Phosphatidylserine (didodecanoyl, n-C12:0) | cytosol | 2.7.8.8 | - | -
PSD120: Phosphatidylserine decarboxylase (n-C12:0) | H+ + Phosphatidylserine (didodecanoyl, n-C12:0) → CO2 + Phosphatidylethanolamine (didodecanoyl, n-C12:0) | cytosol | 4.1.1.65 | WP_073179720.1 or WP_073181392.1 | -
DAGK140: Diacylglycerol kinase (n-C14:0) | 1,2-Diacyl-sn-glycerol (ditetradecanoyl, n-C14:0) + ATP → ADP + H+ + 1,2-ditetradecanoyl-sn-glycerol 3-phosphate | cytosol | - | WP_073176439.1 | -
DASYN140: CDP-diacylglycerol synthetase (n-C14:0) | CTP + H+ + 1,2-ditetradecanoyl-sn-glycerol 3-phosphate → CDP-1,2-ditetradecanoylglycerol + Diphosphate | cytosol | 2.7.7.41 | WP_073176080.1 | -
PSSA140: Phosphatidylserine syntase (n-C14:0) | CDP-1,2-ditetradecanoylglycerol + L-Serine → CMP + H+ + Phosphatidylserine (ditetradecanoyl, n-C14:0) | cytosol | - | - | -
PSD140: Phosphatidylserine decarboxylase (n-C14:0) | H+ + Phosphatidylserine (ditetradecanoyl, n-C14:0) → CO2 + Phosphatidylethanolamine (ditetradecanoyl, n-C14:0) | cytosol | - | WP_073179720.1 or WP_073181392.1 | -
DAGK141: Diacylglycerol kinase (n-C14:1) | 1,2-Diacyl-sn-glycerol (ditetradec-7-enoyl, n-C14:1) + ATP → ADP + H+ + 1,2-ditetradec-7-enoyl-sn-glycerol 3-phosphate | cytosol | - | WP_073176439.1 | -
DAGK160: Diacylglycerol kinase (n-C16:0) | 1,2-Diacyl-sn-glycerol (dihexadecanoyl, n-C16:0) + ATP → ADP + H+ + 1,2-dihexadecanoyl-sn-glycerol 3-phosphate | cytosol | 2.7.1.107 | WP_073176439.1 | -
DASYN160: CDP-diacylglycerol synthetase (n-C16:0) | CTP + H+ + 1,2-dihexadecanoyl-sn-glycerol 3-phosphate → CDP-1,2-dihexadecanoylglycerol + Diphosphate | cytosol | 2.7.7.41 | WP_073176080.1 | -
PSSA160: Phosphatidylserine syntase (n-C16:0) | CDP-1,2-dihexadecanoylglycerol + L-Serine → CMP + H+ + Phosphatidylserine (dihexadecanoyl, n-C16:0) | cytosol | 2.7.8.8 | - | -
PSD160: Phosphatidylserine decarboxylase (n-C16:0) | H+ + Phosphatidylserine (dihexadecanoyl, n-C16:0) → CO2 + Phosphatidylethanolamine (dihexadecanoyl, n-C16:0) | cytosol | 4.1.1.65 | WP_073179720.1 or WP_073181392.1 | -
DAGK161: Diacylglycerol kinase (n-C16:1) | 1,2-Diacyl-sn-glycerol (dihexadec-9-enoyl, n-C16:1) + ATP → ADP + H+ + 1,2-dihexadec-9-enoyl-sn-glycerol 3-phosphate | cytosol | - | WP_073176439.1 | -
DASYN161: CDP-diacylglycerol synthetase (n-C16:1) | CTP + H+ + 1,2-dihexadec-9-enoyl-sn-glycerol 3-phosphate → CDP-1,2-dihexadec-9-enoylglycerol + Diphosphate | cytosol | 2.7.7.41 | WP_073176080.1 | -
PGSA161: Phosphatidylglycerol synthase (n-C16:1) | CDP-1,2-dihexadec-9-enoylglycerol + Glycerol 3-phosphate → CMP + H+ + Phosphatidylglycerophosphate (dihexadec-9-enoyl, n-C16:1) | cytosol | 2.7.8.5 | - | -
PSSA161: Phosphatidylserine syntase (n-C16:1) | CDP-1,2-dihexadec-9-enoylglycerol + L-Serine → CMP + H+ + Phosphatidylserine (dihexadec-9-enoyl, n-C16:1) | cytosol | 2.7.8.8 | - | -
PSD161: Phosphatidylserine decarboxylase (n-C16:1) | H+ + Phosphatidylserine (dihexadec-9-enoyl, n-C16:1) → CO2 + Phosphatidylethanolamine (dihexadec-9enoyl, n-C16:1) | cytosol | 4.1.1.65 | WP_073179720.1 or WP_073181392.1 | -
DAGK180: Diacylglycerol kinase (n-C18:0) | 1,2-Diacyl-sn-glycerol (dioctadecanoyl, n-C18:0) + ATP → ADP + H+ + 1,2-dioctadecanoyl-sn-glycerol 3-phosphate | cytosol | - | WP_073176439.1 | -
DASYN180: CDP-diacylglycerol synthetase (n-C18:0) | CTP + H+ + 1,2-dioctadecanoyl-sn-glycerol 3-phosphate → CDP-1,2-dioctadecanoylglycerol + Diphosphate | cytosol | 2.7.7.41 | WP_073176080.1 | -
PSSA180: Phosphatidylserine syntase (n-C18:0) | CDP-1,2-dioctadecanoylglycerol + L-Serine → CMP + H+ + Phosphatidylserine (dioctadecanoyl, n-C18:0) | cytosol | 2.7.8.8 | - | -
PSD180: Phosphatidylserine decarboxylase (n-C18:0) | H+ + Phosphatidylserine (dioctadecanoyl, n-C18:0) → CO2 + Phosphatidylethanolamine (dioctadecanoyl, n-C18:0) | cytosol | 4.1.1.65 | WP_073179720.1 or WP_073181392.1 | -
DAGK181: Diacylglycerol kinase (n-C18:1) | 1,2-Diacyl-sn-glycerol (dioctadec-11-enoyl, n-C18:1) + ATP → ADP + H+ + 1,2-dioctadec-11-enoyl-sn-glycerol 3-phosphate | cytosol | - | WP_073176439.1 | -
DASYN181: CDP-diacylglycerol synthetase (n-C18:1) | CTP + H+ + 1,2-dioctadec-11-enoyl-sn-glycerol 3-phosphate → CDP-1,2-dioctadec-11-enoylglycerol + Diphosphate | cytosol | 2.7.7.41 | WP_073176080.1 | -
PGSA181: Phosphatidylglycerol synthase (n-C18:1) | CDP-1,2-dioctadec-11-enoylglycerol + Glycerol 3-phosphate → CMP + H+ + Phosphatidylglycerophosphate (dioctadec-11-enoyl, n-C18:1) | cytosol | 2.7.8.5 | - | -
PSSA181: Phosphatidylserine syntase (n-C18:1) | CDP-1,2-dioctadec-11-enoylglycerol + L-Serine → CMP + H+ + Phosphatidylserine (dioctadec-11-enoyl, n-C18:1) | cytosol | 2.7.8.8 | - | -
PSD181: Phosphatidylserine decarboxylase (n-C18:1) | H+ + Phosphatidylserine (dioctadec-11-enoyl, n-C18:1) → CO2 + Phosphatidylethanolamine (dioctadec-11-enoyl, n-C18:1) | cytosol | 4.1.1.65 | WP_073179720.1 or WP_073181392.1 | -
LPLIPAL2E120: Lysophospholipase L2 (2-acylglycerophosphoethanolamine, n-C12:0) | 2-Acyl-sn-glycero-3-phosphoethanolamine (n-C12:0) + H2O → Dodecanoate (n-C12:0) + Sn-Glycero-3-phosphoethanolamine + H+ | cytosol | - | - | -
GPDDA2: Glycerophosphodiester phosphodiesterase (Glycerophosphoethanolamine) | Sn-Glycero-3-phosphoethanolamine + H2O → Ethanolamine + Glycerol 3-phosphate + H+ | cytosol | 3.1.4.46 | WP_073176422.1 or WP_084732609.1 | -
G3PAT120: Glycerol-3-phosphate acyltransferase (C12:0) | Dodecanoyl-ACP (n-C12:0ACP) + Glycerol 3-phosphate → 1-dodecanoyl-sn-glycerol 3-phosphate + Acyl carrier protein | cytosol | 2.3.1.15 | - | -
AGPAT120: 1-tetradecanoyl-sn-glycerol 3-phosphate O-acyltransferase (n-C12:0) | 1-dodecanoyl-sn-glycerol 3-phosphate + Dodecanoyl-ACP (n-C12:0ACP) → Acyl carrier protein + 1,2-didodecanoyl-sn-glycerol 3-phosphate | cytosol | 2.3.1.51 | WP_073181204.1 or WP_073181983.1 | -
G3PAT140: Glycerol-3-phosphate acyltransferase (C14:0) | Glycerol 3-phosphate + Myristoyl-ACP (n-C14:0ACP) → 1-tetradecanoyl-sn-glycerol 3-phosphate + Acyl carrier protein | cytosol | 2.3.1.15 | - | -
AGPAT140: 1-tetradecanoyl-sn-glycerol 3-phosphate O-acyltransferase (n-C14:0) | 1-tetradecanoyl-sn-glycerol 3-phosphate + Myristoyl-ACP (n-C14:0ACP) → Acyl carrier protein + 1,2-ditetradecanoyl-sn-glycerol 3-phosphate | cytosol | 2.3.1.51 | WP_073181204.1 or WP_073181983.1 | -
G3PAT141: Glycerol-3-phosphate acyltransferase (C14:1) | Glycerol 3-phosphate + Cis-tetradec-7-enoyl-[acyl-carrier protein] (n-C14:1) → 1-tetradec-7-enoyl-sn-glycerol 3-phosphate + Acyl carrier protein | cytosol | 2.3.1.15 | - | -
AGPAT141: 1-tetradec-7-enoyl-sn-glycerol 3-phosphate O-acyltransferase (n-C14:1) | 1-tetradec-7-enoyl-sn-glycerol 3-phosphate + Cis-tetradec-7-enoyl-[acyl-carrier protein] (n-C14:1) → Acyl carrier protein + 1,2-ditetradec-7-enoyl-sn-glycerol 3-phosphate | cytosol | 2.3.1.51 | WP_073181204.1 | -
G3PAT160: Glycerol-3-phosphate acyltransferase (C16:0) | Glycerol 3-phosphate + Palmitoyl-ACP (n-C16:0ACP) → 1-hexadecanoyl-sn-glycerol 3-phosphate + Acyl carrier protein | cytosol | 2.3.1.15 | - | -
AGPAT160: 1-hexadecanoyl-sn-glycerol 3-phosphate O-acyltransferase (n-C16:0) | 1-hexadecanoyl-sn-glycerol 3-phosphate + Palmitoyl-ACP (n-C16:0ACP) → Acyl carrier protein + 1,2-dihexadecanoyl-sn-glycerol 3-phosphate | cytosol | 2.3.1.51 | WP_073179945.1 or WP_073181204.1 or WP_073181983.1 | -
G3PAT161: Glycerol-3-phosphate acyltransferase (C16:1) | Glycerol 3-phosphate + Cis-hexadec-9-enoyl-[acyl-carrier protein] (n-C16:1) → 1-hexadec-9-enoyl-sn-glycerol 3-phosphate + Acyl carrier protein | cytosol | 2.3.1.15 | - | -
AGPAT161: 1-hexadec-7-enoyl-sn-glycerol 3-phosphate O-acyltransferase (n-C16:1) | 1-hexadec-9-enoyl-sn-glycerol 3-phosphate + Cis-hexadec-9-enoyl-[acyl-carrier protein] (n-C16:1) → Acyl carrier protein + 1,2-dihexadec-9-enoyl-sn-glycerol 3-phosphate | cytosol | 2.3.1.51 | WP_073181204.1 or WP_073181983.1 | -
G3PAT180: Glycerol-3-phosphate acyltransferase (C18:0) | Glycerol 3-phosphate + Octadecanoyl-ACP (n-C18:0ACP) → 1-octadecanoyl-sn-glycerol 3-phosphate + Acyl carrier protein | cytosol | 2.3.1.15 | - | -
AGPAT180: 1-octadecanoyl-sn-glycerol 3-phosphate O-acyltransferase (n-C18:0) | 1-octadecanoyl-sn-glycerol 3-phosphate + Octadecanoyl-ACP (n-C18:0ACP) → Acyl carrier protein + 1,2-dioctadecanoyl-sn-glycerol 3-phosphate | cytosol | 2.3.1.51 | WP_073181204.1 or WP_073181983.1 | -
G3PAT181: Glycerol-3-phosphate acyltransferase (C18:1) | Glycerol 3-phosphate + Cis-octadec-11-enoyl-[acyl-carrier protein] (n-C18:1) → 1-octadec-11-enoyl-sn-glycerol 3-phosphate + Acyl carrier protein | cytosol | 2.3.1.15 | - | -
AGPAT181: 1-octadec-7-enoyl-sn-glycerol 3-phosphate O-acyltransferase (n-C18:1) | 1-octadec-11-enoyl-sn-glycerol 3-phosphate + Cis-octadec-11-enoyl-[acyl-carrier protein] (n-C18:1) → Acyl carrier protein + 1,2-dioctadec-11-enoyl-sn-glycerol 3-phosphate | cytosol | 2.3.1.51 | WP_073181204.1 or WP_073181983.1 | -
G3PD1: Glycerol-3-phosphate dehydrogenase (NAD) | Glycerol 3-phosphate + Nicotinamide adenine dinucleotide ⇌ Dihydroxyacetone phosphate + H+ + Nicotinamide adenine dinucleotide - reduced | cytosol | 1.1.1.94 | WP_073178300.1 | -
G3PD4: Glycerol 3 phosphate dehydrogenase  menaquinone 7 | Glycerol 3-phosphate + Menaquinone 7 → Dihydroxyacetone phosphate + Menaquinol 7 | cytosol | - | WP_073178311.1 | -
LPLIPAL2E140: Lysophospholipase L2 (2-acylglycerophosphoethanolamine, n-C14:0) | 2-Acyl-sn-glycero-3-phosphoethanolamine (n-C14:0) + H2O → Sn-Glycero-3-phosphoethanolamine + H+ + Tetradecanoate (n-C14:0) | cytosol | - | - | -
LPLIPAL2E180: Lysophospholipase L2 (2-acylglycerophosphoethanolamine, n-C18:0) | 2-Acyl-sn-glycero-3-phosphoethanolamine (n-C18:0) + H2O → Sn-Glycero-3-phosphoethanolamine + H+ + Octadecanoate (n-C18:0) | cytosol | 3.1.1.5 | - | -
LPLIPAL2G161: Lysophospholipase L2 (2-acylglycerophosphoglycerol, n-C16:1) | 2-Acyl-sn-glycero-3-phosphoglycerol (n-C16:1) + H2O → Glycerophosphoglycerol + H+ + Hexadecenoate (n-C16:1) | cytosol | - | - | -
GPDDA4: Glycerophosphodiester phosphodiesterase (Glycerophosphoglycerol) | Glycerophosphoglycerol + H2O → Glycerol + Glycerol 3-phosphate + H+ | cytosol | 3.1.4.46 | WP_073176422.1 or WP_084732609.1 | -
LPLIPAL2G181: Lysophospholipase L2 (2-acylglycerophosphoglycerol, n-C18:1) | 2-Acyl-sn-glycero-3-phosphoglycerol (n-C18:1) + H2O → Glycerophosphoglycerol + H+ + Octadecenoate (n-C18:1) | cytosol | - | - | -
PAPA120pp: Phosphatidate phosphatase (periplasmic, n-C12:0) | H2O + 1,2-didodecanoyl-sn-glycerol 3-phosphate → 1,2-Diacyl-sn-glycerol (didodecanoyl, n-C12:0) + Phosphate | periplasm | - | - | -
PAPA140pp: Phosphatidate phosphatase (periplasmic, n-C14:0) | H2O + 1,2-ditetradecanoyl-sn-glycerol 3-phosphate → 1,2-Diacyl-sn-glycerol (ditetradecanoyl, n-C14:0) + Phosphate | periplasm | - | - | -
PAPA141pp: Phosphatidate phosphatase (periplasmic, n-C14:1) | H2O + 1,2-ditetradec-7-enoyl-sn-glycerol 3-phosphate → 1,2-Diacyl-sn-glycerol (ditetradec-7-enoyl, n-C14:1) + Phosphate | periplasm | - | - | -
PAPA160pp: Phosphatidate phosphatase (periplasmic, n-C16:0) | H2O + 1,2-dihexadecanoyl-sn-glycerol 3-phosphate → 1,2-Diacyl-sn-glycerol (dihexadecanoyl, n-C16:0) + Phosphate | periplasm | 3.1.3.4 | - | -
PAPA161pp: Phosphatidate phosphatase (periplasmic, n-C16:1) | H2O + 1,2-dihexadec-9-enoyl-sn-glycerol 3-phosphate → 1,2-Diacyl-sn-glycerol (dihexadec-9-enoyl, n-C16:1) + Phosphate | periplasm | - | - | -
PAPA180pp: Phosphatidate phosphatase (periplasmic, n-C18:0) | H2O + 1,2-dioctadecanoyl-sn-glycerol 3-phosphate → 1,2-Diacyl-sn-glycerol (dioctadecanoyl, n-C18:0) + Phosphate | periplasm | - | - | -
PAPA181pp: Phosphatidate phosphatase (periplasmic, n-C18:1) | H2O + 1,2-dioctadec-11-enoyl-sn-glycerol 3-phosphate → 1,2-Diacyl-sn-glycerol (dioctadec-11-enoyl, n-C18:1) + Phosphate | periplasm | - | - | -
PGPP161pp: Phosphatidylglycerol phosphate phosphatase (periplasm, n-C16:1) | H2O + Phosphatidylglycerophosphate (dihexadec-9-enoyl, n-C16:1) → Phosphatidylglycerol (dihexadec-9-enoyl, n-C16:1) + Phosphate | periplasm | 3.1.3.27 | - | -
PLIPA1G161pp: Phospholipase A1 (phosphatidylglycerol, n-C16:1) (periplasm) | H2O + Phosphatidylglycerol (dihexadec-9-enoyl, n-C16:1) → 2-Acyl-sn-glycero-3-phosphoglycerol (n-C16:1) + H+ + Hexadecenoate (n-C16:1) | periplasm | - | - | -
PGPP181pp: Phosphatidylglycerol phosphate phosphatase (periplasm, n-C18:1) | H2O + Phosphatidylglycerophosphate (dioctadec-11-enoyl, n-C18:1) → Phosphatidylglycerol (dioctadec-11-enoyl, n-C18:1) + Phosphate | periplasm | 3.1.3.27 | - | -
PLIPA1G181pp: Phospholipase A1 (phosphatidylglycerol, n-C18:1) (periplasm) | H2O + Phosphatidylglycerol (dioctadec-11-enoyl, n-C18:1) → 2-Acyl-sn-glycero-3-phosphoglycerol (n-C18:1) + H+ + Octadecenoate (n-C18:1) | periplasm | - | - | -
PLIPA1E120pp: Phospholipase A1 (phosphatidylethanolamine, n-C12:0) (periplasm) | H2O + Phosphatidylethanolamine (didodecanoyl, n-C12:0) → 2-Acyl-sn-glycero-3-phosphoethanolamine (n-C12:0) + Dodecanoate (n-C12:0) + H+ | periplasm | - | - | -
PLIPA1E140pp: Phospholipase A1 (phosphatidylethanolamine, n-C14:0) (periplasm) | H2O + Phosphatidylethanolamine (ditetradecanoyl, n-C14:0) → 2-Acyl-sn-glycero-3-phosphoethanolamine (n-C14:0) + H+ + Tetradecanoate (n-C14:0) | periplasm | - | - | -
PLIPA1E141pp: Phospholipase A1 (phosphatidylethanolamine, n-C14:1) (periplasm) | H2O + Phosphatidylethanolamine (ditetradec-7-enoyl, n-C14:1) → 2-Acyl-sn-glycero-3-phosphoethanolamine (n-C14:1) + H+ + Tetradecenoate (n-C14:1) | periplasm | - | - | -
PLIPA1E180pp: Phospholipase A1 (phosphatidylethanolamine, n-C18:0) (periplasm) | H2O + Phosphatidylethanolamine (dioctadecanoyl, n-C18:0) → 2-Acyl-sn-glycero-3-phosphoethanolamine (n-C18:0) + H+ + Octadecanoate (n-C18:0) | periplasm | 3.1.1.32 | - | -
PLIPA2A141pp: Phospholipase A2 (phosphatidate, n-C14:1) (periplasm) | H2O + 1,2-ditetradec-7-enoyl-sn-glycerol 3-phosphate → 1-tetradec-7-enoyl-sn-glycerol 3-phosphate + H+ + Tetradecenoate (n-C14:1) | periplasm | 3.1.1.4 | - | -
LPLIPAL1A141pp: Lysophospholipase L1 (2-acylglycerophosphotidate, n-C14:1) (periplasm) | 1-tetradec-7-enoyl-sn-glycerol 3-phosphate + H2O → Glycerol 3-phosphate + H+ + Tetradecenoate (n-C14:1) | periplasm | 3.1.1.5 | - | -
PLIPA2E160pp: Phospholipase A2 (phosphatidylethanolamine, n-C16:0) (periplasm) | H2O + Phosphatidylethanolamine (dihexadecanoyl, n-C16:0) → 1-Acyl-sn-glycero-3-phosphoethanolamine (n-C16:0) + H+ + Hexadecanoate (n-C16:0) | periplasm | - | - | -
LPLIPAL1E160pp: Lysophospholipase L1 (2-acylglycerophosphoethanolamine, n-C16:0) (periplasm) | 1-Acyl-sn-glycero-3-phosphoethanolamine (n-C16:0) + H2O → Sn-Glycero-3-phosphoethanolamine + H+ + Hexadecanoate (n-C16:0) | periplasm | - | - | -

Genes: WP_073181204.1, WP_073181983.1, WP_073179945.1, WP_073176439.1, WP_073176080.1, WP_073178300.1, WP_073178311.1, WP_073176422.1, WP_084732609.1, WP_073179720.1, WP_073181392.1